Pyrimidine biosynthesis in Sinomonas atrocyanea KCTC 3377

Genome GCF_001577305.1 (Actinomycetota); 9 of 10 orthologous groups present.

- PyrB, Asparta (COG0540; Hte carbamoyltransferase, catalytic subunit): SA2016_RS10655 (WP_066497915.1, 335 aa)
- AllB, Dihydroorotase (COG0044; EC 3.5.2.3): SA2016_RS10650 (WP_066497913.1, 445 aa), SA2016_RS16570 (WP_066500207.1, 447 aa), SA2016_RS18940 (WP_066501232.1, 474 aa), SA2016_RS19630 (WP_066501521.1, 505 aa)
  (S)-dihydroorotate + H2O = N-carbamoyl-L-aspartate + H(+)
- PyrD, Dihydroorotate dehydrogenase (COG0167; EC 1.3.5.2): SA2016_RS10355 (WP_066497824.1, 362 aa)
  (S)-dihydroorotate + a quinone = orotate + a quinol
- PyrE, Orotate phosphoribosyltransferase (COG0461; EC 2.4.2.10): SA2016_RS02110 (WP_066494760.1, 192 aa)
  orotidine 5'-phosphate + diphosphate = orotate + 5-phospho-alpha-D-ribose 1-diphosphate
- PyrF, Orotidine-5'-phosphate decarboxylase (COG0284; EC 4.1.1.23): SA2016_RS10630 (WP_066497906.1, 289 aa)
  orotidine 5'-phosphate + H(+) = UMP + CO2
- Adk, Adenylate kinase (COG0563; EC 2.7.4.3): SA2016_RS14875 (WP_066499487.1, 193 aa)
  AMP + ATP = 2 ADP
- PyrH, Uridylate kinase (COG0528; EC 2.7.4.22): SA2016_RS07945 (WP_229710953.1, 267 aa)
  UMP + ATP = UDP + ADP
- Ndk, Nucleoside diphosphate kinase (COG0105; EC 2.7.4.6): SA2016_RS11540 (WP_066498174.1, 139 aa)
  (1) a ribonucleoside 5'-diphosphate + ATP = a ribonucleoside 5'-triphosphate + ADP. (2) a 2'-deoxyribonucleoside 5'-diphosphate + ATP = a 2'-deoxyribonucleoside 5'-triphosphate + ADP
- PyrG, CTP synthase (UTP-ammonia lyase) (COG0504; EC 6.3.4.2): SA2016_RS08645 (WP_066497342.1, 585 aa)
  UTP + L-glutamine + ATP + H2O = CTP + L-glutamate + ADP + phosphate + 2 H(+)
Not found in this genome: PyrC (COG0418)
